LPS core biosynthesis in Brumimicrobium glaciale

Class: Bacterial outer membrane biogenesis. Proteins placed by automatic annotation (unreviewed entries).

Member: lipid IVA 3-deoxy-D-manno-octulosonic acid transferase (EC 2.4.99.12). Genes: ERX46_14330 (A0A4Q4KIG6)
  lipid IVA (E. coli) + CMP-3-deoxy-beta-D-manno-octulosonate = alpha-Kdo-(2->6)-lipid IVA (E. coli) + CMP + H(+) [RHEA:28066]
